Polypeptide chain elongation in Mycolicibacterium peregrinum

Class: Protein biosynthesis. Proteins placed by automatic annotation (unreviewed entries).

Other members. Genes: efp (EJD98_13875, A0A1A0WAL2)
